A KEGG organism pathway
Organism: Alteromonas pelagimontana (Prokaryotes > Bacteria > other Gammaproteobacteria > Alteromonas)
The steps and any description are KEGG's general ones. This genome's genes are matched to them by orthology.

Interactions and regulation (reference wiring, genes placed by orthology):
Key: -> activation, -| inhibition, => induced expression, =| repressed expression, --- binding, -+- dissociation, ..> indirect effect, -/- lost interaction, ... state change.
Orthophosphate is linked to phoR (relation type not given)
phoR -> phoB (phosphorylation)
phoB => CA267_013450 [ALP]/CA267_015190 [ALP]
Magnesium cation is linked to CA267_002635 [phoQ] (relation type not given)
CA267_002635 [phoQ] -> CA267_002630 [phoP] (phosphorylation)
Polymyxin B is linked to CA267_002635 [phoQ] (relation type not given)
Potassium cation is linked to envZ (relation type not given)
envZ -> ompR (phosphorylation)
ompR => CA267_001670 [ompF]
L-Fucose is linked to CA267_009955 [fusK] (relation type not given)
CA267_009955 [fusK] -> CA267_009960 [fusR] (phosphorylation)
CA267_006970 [cpxA] -> CA267_006975 [cpxR] (phosphorylation)
csrA => CA267_007175 [barA]
CA267_007175 [barA] -> uvrY (phosphorylation)
Ubiquinone/Menaquinone/2-Demethylmenaquinone -| arcB
arcB -> arcA (phosphorylation)
glnD -> CA267_015675 [glnB]
CA267_015675 [glnB] -> glnL
glnL -> glnG (phosphorylation)
glnG => glnA
Nitrogen is linked to glnL (relation type not given)
CA267_005390 [rpoN] => CA267_004040 [pilA]
CA267_003045 [glrK] -> the complex of CA267_003035 [glrR] + CA267_005390 [rpoN] (phosphorylation)
the complex of CA267_014450 [cheA] + CA267_007565 [aer] group (CA267_007565 [aer], CA267_000005 [mcp], CA267_000140 [mcp], CA267_001235 [mcp], CA267_004765 [mcp], CA267_004820 [mcp], CA267_005545 [mcp], CA267_006175 [mcp], CA267_007390 [mcp], CA267_007690 [mcp], CA267_007965 [mcp], CA267_013305 [mcp], CA267_015455 [mcp]) + CA267_014465 [cheW]/CA267_014470 [cheW] -> cheY/CA267_003070 [cheY]; CA267_008055 [cheB]/CA267_014455 [cheB]/CA267_006095 [cheBR]; CA267_014060 [cheV] (phosphorylation)
CA267_008055 [cheB]/CA267_014455 [cheB]/CA267_006095 [cheBR] -| CA267_007565 [aer] group (demethylation)
CA267_014065 [cheR]/CA267_006095 [cheBR] -> CA267_007565 [aer] group (methylation)
CA267_014330 [flrA] => CA267_014335 [flrB]
CA267_014335 [flrB] -> CA267_014340 [flrC] (phosphorylation)
CA267_005390 [rpoN] => CA267_014335 [flrB]
CA267_013205 [regB] -> CA267_013200 [regA] (phosphorylation)
CA267_013200 [regA] => petA; CA267_005440 [CYTB]; CA267_005435 [CYC1]; ccoN; ccoO; CA267_000040 [ccoQ]/CA267_018825 [ccoQ]; ccoP; CA267_012260 [cydA]; CA267_012255 [cydB]
flgM -| CA267_014435 [fliA]

Genes:
phoR (CA267_005640): phosphate regulon sensor histidine kinase PhoR [K07636; EC 2.7.13.3]
phoB (CA267_005645): phosphate regulon transcriptional regulator PhoB [K07657]
CA267_013450: alkaline phosphatase [K01077; EC 3.1.3.1]
CA267_015190: alkaline phosphatase [K01077; EC 3.1.3.1]
CA267_005635: phosphate ABC transporter substrate-binding protein [K02040]
CA267_002635: GHKL domain-containing protein [K07637; EC 2.7.13.3]
CA267_002630: response regulator transcription factor [K07660]
envZ (CA267_008430): two-component system sensor histidine kinase EnvZ [K07638; EC 2.7.13.3]
ompR (CA267_008425): two-component system response regulator OmpR [K07659]
CA267_001670: PEP-CTERM sorting domain-containing protein [K09476]
CA267_006970: HAMP domain-containing protein [K07640; EC 2.7.13.3]
CA267_006975: response regulator [K07662]
CA267_011245: TolC family protein [K07796]
CA267_011250: efflux RND transporter periplasmic adaptor subunit [K07798]
CA267_011255: efflux RND transporter permease subunit [K07787]
CA267_014150: flagellin FliC [K02406]
CA267_014155: flagellin FliC [K02406]
CA267_014160: flagellin FliC [K02406]
CA267_014325: flagellin [K02406]
CA267_014435: RNA polymerase sigma factor FliA [K02405]
pomA (CA267_015855): flagellar motor protein PomA [K02556]
arcB (CA267_004550): aerobic respiration two-component sensor histidine kinase ArcB [K07648; EC 2.7.13.3]
arcA (CA267_011160): two-component system response regulator ArcA [K07773]
CA267_008720: heme A synthase [K02259; EC 1.17.99.9]
dnaA (CA267_009400): chromosomal replication initiator protein DnaA [K02313]
pdsS (CA267_011880): proteobacterial dedicated sortase system histidine kinase [K14980; EC 2.7.13.3]
CA267_008375: FepA family TonB-dependent siderophore receptor [K19611]
CA267_007045: NAD-dependent malic enzyme [K00027; EC 1.1.1.38]
CA267_003315: ATP-binding cassette domain-containing protein [K09697; EC 7.2.2.4]
CA267_003310: ABC transporter permease [K09696]
CA267_009955: hypothetical protein [K20263; EC 2.7.13.3]
CA267_009960: response regulator transcription factor [K20264]
CA267_007175: response regulator [K07678; EC 2.7.13.3]
uvrY (CA267_000225): UvrY/SirA/GacA family response regulator transcription factor [K07689]
csrA (CA267_014550): carbon storage regulator CsrA [K03563]
CA267_008165: beta-lactamase family protein [K01467; EC 3.5.2.6]
glnD (CA267_013885): [protein-PII] uridylyltransferase [K00990; EC 2.7.7.59]
CA267_015675: P-II family nitrogen regulator [K04751]
glnL (CA267_004725): nitrogen regulation protein NR(II) [K07708; EC 2.7.13.3]
glnG (CA267_004730): nitrogen regulation protein NR(I) [K07712]
glnA (CA267_004715): glutamate--ammonia ligase [K01915; EC 6.3.1.2]
CA267_001080: thiolase family protein [K00626; EC 2.3.1.9]
CA267_005390: RNA polymerase factor sigma-54 [K03092]
CA267_004040: prepilin-type N-terminal cleavage/methylation domain-containing protein [K02650]
CA267_003045: HAMP domain-containing histidine kinase [K07711; EC 2.7.13.3]
CA267_003035: sigma 54-interacting transcriptional regulator [K07715]
CA267_014065: protein-glutamate O-methyltransferase CheR [K00575; EC 2.1.1.80]
CA267_006095: EAL domain-containing protein [K13924; EC 2.1.1.80, 3.1.1.61]
CA267_000005: HAMP domain-containing protein [K03406]
CA267_000140: methyl-accepting chemotaxis protein [K03406]
CA267_001235: methyl-accepting chemotaxis protein [K03406]
CA267_004765: methyl-accepting chemotaxis protein [K03406]
CA267_004820: methyl-accepting chemotaxis protein [K03406]
CA267_005545: methyl-accepting chemotaxis protein [K03406]
CA267_006175: methyl-accepting chemotaxis protein [K03406]
CA267_007390: methyl-accepting chemotaxis protein [K03406]
CA267_007690: methyl-accepting chemotaxis protein [K03406]
CA267_007965: methyl-accepting chemotaxis protein [K03406]
CA267_013305: methyl-accepting chemotaxis protein [K03406]
CA267_015455: chemotaxis protein [K03406]
CA267_007565: PAS domain-containing protein [K03776]
CA267_014465: chemotaxis protein CheW [K03408]
CA267_014470: chemotaxis protein CheW [K03408]
CA267_014450: chemotaxis protein CheA [K03407; EC 2.7.13.3]
CA267_003070: response regulator [K03413]
cheY (CA267_014440): chemotaxis protein CheY [K03413]
CA267_008055: chemotaxis protein CheB [K03412; EC 3.1.1.61, 3.5.1.44]
CA267_014455: chemotaxis response regulator protein-glutamate methylesterase [K03412; EC 3.1.1.61, 3.5.1.44]
CA267_014060: chemotaxis protein CheV [K03415]
CA267_010210: TRAP transporter substrate-binding protein [K11688]
dctP (CA267_011380): TRAP transporter substrate-binding protein DctP [K11688]
CA267_010205: TRAP transporter small permease [K11689]
CA267_011385: TRAP transporter small permease [K11689]
CA267_010200: TRAP transporter large permease [K11690]
CA267_011390: TRAP transporter large permease [K11690]
CA267_014330: sigma-54-dependent Fis family transcriptional regulator [K10941]
CA267_014335: PAS domain-containing protein [K10942; EC 2.7.13.3]
CA267_014340: sigma-54-dependent Fis family transcriptional regulator [K10943]
glsB (CA267_015195): glutaminase B [K01425; EC 3.5.1.2]
CA267_013205: hypothetical protein [K15011; EC 2.7.13.3]
CA267_013200: response regulator [K15012]
petA (CA267_005445): ubiquinol-cytochrome c reductase iron-sulfur subunit [K00411; EC 7.1.1.8]
CA267_005440: cytochrome bc complex cytochrome b subunit [K00412]
CA267_005435: cytochrome c1 [K00413]
ccoN (CA267_000030): cytochrome-c oxidase, cbb3-type subunit I [K00404; EC 7.1.1.9]
ccoN (CA267_018815): cytochrome-c oxidase, cbb3-type subunit I [K00404; EC 7.1.1.9]
ccoO (CA267_000035): cytochrome-c oxidase, cbb3-type subunit II [K00405]
ccoO (CA267_018820): cytochrome-c oxidase, cbb3-type subunit II [K00405]
CA267_000040: cbb3-type cytochrome oxidase subunit 3 [K00407]
CA267_018825: cbb3-type cytochrome oxidase subunit 3 [K00407]
ccoP (CA267_000045): cytochrome-c oxidase, cbb3-type subunit III [K00406]
ccoP (CA267_018830): cytochrome-c oxidase, cbb3-type subunit III [K00406]
CA267_012260: cytochrome ubiquinol oxidase subunit I [K00425; EC 7.1.1.7]
CA267_012255: cytochrome d ubiquinol oxidase subunit II [K00426; EC 7.1.1.7]
tolC (CA267_006125): outer membrane channel protein TolC [K12340]
CA267_014970: sugar ABC transporter substrate-binding protein [K01991]
CA267_002825: low molecular weight phosphotyrosine protein phosphatase [K25307; EC 3.1.3.48]
CA267_015100: low molecular weight phosphatase family protein [K25307; EC 3.1.3.48]
CA267_010120: pectin esterase [K01051; EC 3.1.1.11]
CA267_014755: pectin esterase [K01051; EC 3.1.1.11]
CA267_007455: glycoside hydrolase family 9 protein [K01179; EC 3.2.1.4]
CA267_011300: cellulase [K01179; EC 3.2.1.4]
CA267_011535: cellulase family glycosylhydrolase [K01179; EC 3.2.1.4]
CA267_008000: DUF4880 domain-containing protein [K07165]
CA267_002670: hypothetical protein [K20976]
flgM (CA267_014050): flagellar biosynthesis anti-sigma factor FlgM [K02398]

Name of this pathway: Two-component system - Alteromonas pelagimontana
KEGG pathway apel02020
Class: Environmental Information Processing > Signal transduction
